Glutathione metabolism - Luteibacter aegosomaticola
KEGG pathway laes00480
Organism: Luteibacter aegosomaticola (Prokaryotes > Bacteria > other Gammaproteobacteria > Luteibacter)
Derived from the reference map by orthology, which does not show that the pathway is active here.
Class: Metabolism > Metabolism of other amino acids

[Glutathione biosynthesis, glutamate => glutathione (module M00118, complete in this genome)]
(1) L-Glutamate => gamma-L-Glutamyl-L-cysteine. ATP + L-Glutamate + L-Cysteine <=> ADP + Orthophosphate + gamma-L-Glutamyl-L-cysteine (R00894, EC 6.3.2.2). Catalysed by glutamate---cysteine ligase: L2Y96_02170.
(2) gamma-L-Glutamyl-L-cysteine => Glutathione. ATP + gamma-L-Glutamyl-L-cysteine + Glycine <=> ADP + Orthophosphate + Glutathione (R00497, EC 6.3.2.3). Catalysed by glutathione synthase: gshB (L2Y96_16415).

[Further reactions]
NADPH + Glutathione disulfide => NADP+ + Glutathione. 2 Glutathione + NADP+ <=> Glutathione disulfide + NADPH + H+ (R00115, EC 1.8.1.7). Catalysed by glutathione reductase (NADPH): gorA (L2Y96_15495).
Glutathione => Glutathione disulfide. Hydrogen peroxide + 2 Glutathione <=> Glutathione disulfide + 2 H2O (R00274, EC 1.11.1.9). Catalysed by glutathione peroxidase: L2Y96_09830.
Glutathione => Cys-Gly + L-Glutamate. Glutathione + H2O <=> Cys-Gly + L-Glutamate (R00494, EC 3.4.19.13). Catalysed by gamma-glutamyltranspeptidase / glutathione hydrolase: ggt (L2Y96_16785).
Cys-Gly => Glycine + L-Cysteine. Cys-Gly + H2O <=> L-Cysteine + Glycine (R00899, EC 3.4.11.1, 3.4.11.2). Catalysed by leucyl aminopeptidase: L2Y96_17120, L2Y96_19280; aminopeptidase N: pepN (L2Y96_21470).
Glutathione + L-Amino acid => (5-L-Glutamyl)-L-amino acid + Cys-Gly. Glutathione + L-Amino acid <=> Cys-Gly + (5-L-Glutamyl)-L-amino acid (R01262, EC 2.3.2.2). Catalysed by gamma-glutamyltranspeptidase / glutathione hydrolase: ggt.
RX + Glutathione => R-S-Glutathione. RX + Glutathione <=> Halide + R-S-Glutathione (R03522, EC 2.5.1.18). Catalysed by glutathione S-transferase: L2Y96_10970, L2Y96_15570, L2Y96_15845, L2Y96_18840, gstA (L2Y96_21820), L2Y96_22070, L2Y96_00495, L2Y96_02545, L2Y96_03050.
R-S-Glutathione => R-S-Cysteinylglycine + L-Glutamate. R-S-Glutathione + H2O <=> R-S-Cysteinylglycine + L-Glutamate (R03916, EC 2.3.2.2). Catalysed by gamma-glutamyltranspeptidase / glutathione hydrolase: ggt.
R-S-Cysteinylglycine => S-Substituted L-cysteine + Glycine. R-S-Cysteinylglycine + H2O <=> S-Substituted L-cysteine + Glycine (R04951, EC 3.4.11.1, 3.4.11.2). Catalysed by leucyl aminopeptidase: L2Y96_17120, L2Y96_19280; aminopeptidase N: pepN.
Glutathione => Glutathione disulfide. 2 Glutathione + ROOH <=> Glutathione disulfide + H2O + ROH (R12578, EC 1.11.1.27). Catalysed by glutaredoxin/glutathione-dependent peroxiredoxin: L2Y96_14095.
NADP+ => NADPH. Isocitrate + NADP+ <=> 2-Oxoglutarate + CO2 + NADPH + H+ (R00267, EC 1.1.1.42). Catalysed by isocitrate dehydrogenase: L2Y96_20910.
NADP+ => NADPH. 6-Phospho-D-gluconate + NADP+ <=> D-Ribulose 5-phosphate + CO2 + NADPH + H+ (R01528, EC 1.1.1.44). Catalysed by 6-phosphogluconate dehydrogenase: gnd (L2Y96_08965), gndA (L2Y96_13555).
NADP+ => NADPH. beta-D-Glucose 6-phosphate + NADP+ <=> D-Glucono-1,5-lactone 6-phosphate + NADPH + H+ (R02736, EC 1.1.1.363, 1.1.1.49). Catalysed by glucose-6-phosphate 1-dehydrogenase: zwf (L2Y96_10835), zwf (L2Y96_22310), zwf (L2Y96_05265).
Putrescine => Spermidine. S-Adenosylmethioninamine + Putrescine <=> 5'-Methylthioadenosine + Spermidine (R01920, EC 2.5.1.16). Catalysed by spermidine synthase: speE (L2Y96_21655).
Cadaverine => Aminopropylcadaverine. S-Adenosylmethioninamine + Cadaverine <=> 5'-Methylthioadenosine + Aminopropylcadaverine (R08359, EC 2.5.1.16). Catalysed by spermidine synthase: speE.

[Modules complete in this genome]
Glutathione biosynthesis, glutamate => glutathione (M00118)
